Fatty acid beta-oxidation in Mandrillus leucophaeus

Class: Lipid metabolism. Proteins placed by automatic annotation (unreviewed entries).

Member: carnitine O-palmitoyltransferase (EC 2.3.1.21). Genes: ENSMLEG00000035301.1 (A0A2K5Z347)
  (R)-carnitine + hexadecanoyl-CoA = O-hexadecanoyl-(R)-carnitine + CoA [RHEA:12661]
Member: carnitine O-palmitoyltransferase (EC 2.3.1.21); carnitine O-octanoyltransferase (EC 2.3.1.137). Genes: ENSMLEG00000006830.1 (A0A2K5XER6)
  (R)-carnitine + hexadecanoyl-CoA = O-hexadecanoyl-(R)-carnitine + CoA [RHEA:12661]
  octanoyl-CoA + (R)-carnitine = O-octanoyl-(R)-carnitine + CoA [RHEA:17177]
  4,8-dimethylnonanoyl-CoA + (R)-carnitine = O-4,8-dimethylnonanoyl-(R)-carnitine + CoA [RHEA:44860]
  decanoyl-CoA + (R)-carnitine = O-decanoyl-(R)-carnitine + CoA [RHEA:44828]
  (R)-carnitine + octadecanoyl-CoA = O-octadecanoyl-(R)-carnitine + CoA [RHEA:44840]
  tetradecanoyl-CoA + (R)-carnitine = O-tetradecanoyl-(R)-carnitine + CoA [RHEA:44832]
  dodecanoyl-CoA + (R)-carnitine = O-dodecanoyl-R-carnitine + CoA [RHEA:40279]
  eicosanoyl-CoA + (R)-carnitine = O-eicosanoyl-(R)-carnitine + CoA [RHEA:44844]
  (5Z)-tetradecenoyl-CoA + (R)-carnitine = O-(5Z)-tetradecenoyl-(R)-carnitine + CoA [RHEA:44852]
  (9Z)-tetradecenoyl-CoA + (R)-carnitine = O-(9Z)-tetradecenoyl-(R)-carnitine + CoA [RHEA:44848]
  (R)-carnitine + (9Z)-octadecenoyl-CoA = O-(9Z)-octadecenoyl-(R)-carnitine + CoA [RHEA:44856]
Member: carnitine O-palmitoyltransferase (EC 2.3.1.21). Genes: ENSMLEG00000037510.1 (A0A2K5ZFV5)
  (R)-carnitine + hexadecanoyl-CoA = O-hexadecanoyl-(R)-carnitine + CoA [RHEA:12661]
  4,8-dimethylnonanoyl-CoA + (R)-carnitine = O-4,8-dimethylnonanoyl-(R)-carnitine + CoA [RHEA:44860]
Member: enoyl-CoA hydratase (EC 4.2.1.17); long-chain-3-hydroxyacyl-CoA dehydrogenase (EC 1.1.1.211). Genes: ENSMLEG00000022425.1 (A0A2K5XNT9)
  a (3S)-3-hydroxyacyl-CoA = a (2E)-enoyl-CoA + H2O [RHEA:16105]
  a 4-saturated-(3S)-3-hydroxyacyl-CoA = a (3E)-enoyl-CoA + H2O [RHEA:20724]
  (3S)-hydroxyhexadecanoyl-CoA + NAD(+) = 3-oxohexadecanoyl-CoA + NADH + H(+) [RHEA:31159]
  (3S)-hydroxydecanoyl-CoA + NAD(+) = 3-oxodecanoyl-CoA + NADH + H(+) [RHEA:31187]
  (3S)-hydroxyhexadecanoyl-CoA = (2E)-hexadecenoyl-CoA + H2O [RHEA:31163]
  (3S)-hydroxyoctanoyl-CoA + NAD(+) = 3-oxooctanoyl-CoA + NADH + H(+) [RHEA:31195]
  (3S)-3-hydroxydodecanoyl-CoA + NAD(+) = 3-oxododecanoyl-CoA + NADH + H(+) [RHEA:31179]
  (3S)-hydroxytetradecanoyl-CoA + NAD(+) = 3-oxotetradecanoyl-CoA + NADH + H(+) [RHEA:31167]
  (3S)-hydroxyoctanoyl-CoA = (2E)-octenoyl-CoA + H2O [RHEA:31199]
  (3S)-3-hydroxydodecanoyl-CoA = (2E)-dodecenoyl-CoA + H2O [RHEA:31075]
  a long-chain (3S)-3-hydroxy fatty acyl-CoA + NAD(+) = a long-chain 3-oxo-fatty acyl-CoA + NADH + H(+) [RHEA:52656]
  1'-[1,2-di-(9Z,12Z-octadecadienoyl)-sn-glycero-3-phospho]-3'-[1-(9Z,12Z-octadecadienoyl)-sn-glycero-3-phospho]-glycerol + (9Z,12Z)-octadecadienoyl-CoA = 1',3'-bis-[1,2-di-(9Z,12Z-octadecadienoyl)-sn-glycero-3-phospho]-glycerol + CoA [RHEA:43672]
  1'-[1,2-di-(9Z,12Z-octadecadienoyl)-sn-glycero-3-phospho]-3'-[1-(9Z,12Z-octadecadienoyl)-sn-glycero-3-phospho]-glycerol + hexadecanoyl-CoA = 1'-[1,2-di-(9Z,12Z-octadecadienoyl)-sn-glycero-3-phospho]-3'-[1-(9Z,12Z-octadecadienoyl)-2-hexadecanoyl-sn-glycero-3-phospho]-glycerol + CoA [RHEA:43680]
  1'-[1,2-di-(9Z,12Z-octadecadienoyl)-sn-glycero-3-phospho]-3'-[1-(9Z,12Z-octadecadienoyl)-sn-glycero-3-phospho]-glycerol + (9Z)-octadecenoyl-CoA = 1'-[1,2-di-(9Z,12Z-octadecadienoyl)-sn-glycero-3-phospho]-3'-[1-(9Z,12Z-octadecadienoyl)-2-(9Z-octadecenoyl)-sn-glycero-3-phospho]-glycerol + CoA [RHEA:43676]
Member: enoyl-CoA hydratase (EC 4.2.1.17); 3-hydroxyacyl-CoA dehydrogenase (EC 1.1.1.35); Delta(3)-Delta(2)-enoyl-CoA isomerase (EC 5.3.3.8). Genes: ENSMLEG00000041567.1 (A0A2K6A433)
  a (3S)-3-hydroxyacyl-CoA = a (2E)-enoyl-CoA + H2O [RHEA:16105]
  a (3S)-3-hydroxyacyl-CoA + NAD(+) = a 3-oxoacyl-CoA + NADH + H(+) [RHEA:22432]
  a 4-saturated-(3S)-3-hydroxyacyl-CoA = a (3E)-enoyl-CoA + H2O [RHEA:20724]
  a (3E)-enoyl-CoA = a 4-saturated (2E)-enoyl-CoA [RHEA:45228]
  a (3Z)-enoyl-CoA = a 4-saturated (2E)-enoyl-CoA [RHEA:45900]
  (3S)-hydroxyhexadecanoyl-CoA + NAD(+) = 3-oxohexadecanoyl-CoA + NADH + H(+) [RHEA:31159]
  (3S)-hydroxyhexanoyl-CoA = (2E)-hexenoyl-CoA + H2O [RHEA:30547]
  (3S)-hydroxydecanoyl-CoA = (2E)-decenoyl-CoA + H2O [RHEA:31191]
  (3S)-hydroxydecanoyl-CoA + NAD(+) = 3-oxodecanoyl-CoA + NADH + H(+) [RHEA:31187]
  (3E)-decenoyl-CoA = (2E)-decenoyl-CoA [RHEA:45752]
  (3E)-hexenoyl-CoA = (2E)-hexenoyl-CoA [RHEA:45736]
  (3S)-hydroxyhexadecanoyl-CoA = (2E)-hexadecenoyl-CoA + H2O [RHEA:31163]
  (3E,5Z)-tetradecadienoyl-CoA = (2E,5Z)-tetradecadienoyl-CoA [RHEA:47464]
  (3E,5Z)-octadienoyl-CoA = (2E,5Z)-octadienoyl-CoA [RHEA:49932]
  (3Z)-hexenoyl-CoA = (2E)-hexenoyl-CoA [RHEA:45748]
  (2S,3S)-3-hydroxy-2-methylbutanoyl-CoA = (2E)-2-methylbut-2-enoyl-CoA + H2O [RHEA:31119]
  (2E)-hexadecenedioyl-CoA + H2O = (3S)-hydroxyhexadecanedioyl-CoA [RHEA:40259]
  (3S)-hydroxyhexadecanedioyl-CoA + NAD(+) = 3-oxohexadecanedioyl-CoA + NADH + H(+) [RHEA:40267]
Member: carnitine O-octanoyltransferase (EC 2.3.1.137). Genes: ENSMLEG00000038161.1 (A0A2K5ZJJ9)
  octanoyl-CoA + (R)-carnitine = O-octanoyl-(R)-carnitine + CoA [RHEA:17177]
  4,8-dimethylnonanoyl-CoA + (R)-carnitine = O-4,8-dimethylnonanoyl-(R)-carnitine + CoA [RHEA:44860]
Member: enoyl-CoA hydratase 2 (EC 4.2.1.119); (3R)-hydroxyacyl-CoA dehydrogenase (EC 1.1.1.n12); 3alpha,7alpha,12alpha-trihydroxy-5beta-cholest-24-enoyl-CoA hydratase (EC 4.2.1.107). Genes: ENSMLEG00000024455.1 (A0A2K5XR99)
  a (3R)-3-hydroxyacyl-CoA = a (2E)-enoyl-CoA + H2O [RHEA:26526]
  a (3R)-3-hydroxyacyl-CoA + NAD(+) = a 3-oxoacyl-CoA + NADH + H(+) [RHEA:32711]
  (24R,25R)-3alpha,7alpha,12alpha,24-tetrahydroxy-5beta-cholestan-26-oyl-CoA = (24E)-3alpha,7alpha,12alpha-trihydroxy-5beta-cholest-24-en-26-oyl-CoA + H2O [RHEA:18933]
  (3R)-3-hydroxydecanoyl-CoA + NAD(+) = 3-oxodecanoyl-CoA + NADH + H(+) [RHEA:45832]
  (3R)-hydroxyhexadecanedioyl-CoA + NAD(+) = 3-oxohexadecanedioyl-CoA + NADH + H(+) [RHEA:40263]
  (24R,25R)-3alpha,7alpha,12alpha,24-tetrahydroxy-5beta-cholestan-26-oyl-CoA + NAD(+) = 3alpha,7alpha,12alpha-trihydroxy-24-oxo-5beta-cholestan-26-oyl-CoA + NADH + H(+) [RHEA:47088]
  (3R)-3-hydroxydecanoyl-CoA = (2E)-decenoyl-CoA + H2O [RHEA:45992]
  (2E)-octenoyl-CoA + H2O = (3R)-hydroxyoctanoyl-CoA [RHEA:40187]
  (3R)-hydroxyhexadecanoyl-CoA = (2E)-hexadecenoyl-CoA + H2O [RHEA:39159]
  (2E)-hexadecenedioyl-CoA + H2O = (3R)-hydroxyhexadecanedioyl-CoA [RHEA:40255]
  (3R)-hydroxyoctanoyl-CoA + NAD(+) = 3-oxooctanoyl-CoA + NADH + H(+) [RHEA:40191]
  (3R)-hydroxyhexadecanoyl-CoA + NAD(+) = 3-oxohexadecanoyl-CoA + NADH + H(+) [RHEA:40243]
Member: enoyl-CoA hydratase 2 (EC 4.2.1.119); (3R)-hydroxyacyl-CoA dehydrogenase (EC 1.1.1.n12); 3alpha,7alpha,12alpha-trihydroxy-5beta-cholest-24-enoyl-CoA hydratase (EC 4.2.1.107). Genes: ENSMLEG00000024455.1 (A0A2K5XRC5)
  a (3R)-3-hydroxyacyl-CoA = a (2E)-enoyl-CoA + H2O [RHEA:26526]
  a (3R)-3-hydroxyacyl-CoA + NAD(+) = a 3-oxoacyl-CoA + NADH + H(+) [RHEA:32711]
  (2E)-octenoyl-CoA + H2O = (3R)-hydroxyoctanoyl-CoA [RHEA:40187]
  (3R)-hydroxyhexadecanoyl-CoA + NAD(+) = 3-oxohexadecanoyl-CoA + NADH + H(+) [RHEA:40243]
  (2E)-hexadecenedioyl-CoA + H2O = (3R)-hydroxyhexadecanedioyl-CoA [RHEA:40255]
  (3R)-hydroxyhexadecanoyl-CoA = (2E)-hexadecenoyl-CoA + H2O [RHEA:39159]
  (3R)-hydroxyoctanoyl-CoA + NAD(+) = 3-oxooctanoyl-CoA + NADH + H(+) [RHEA:40191]
  (3R)-3-hydroxydecanoyl-CoA + NAD(+) = 3-oxodecanoyl-CoA + NADH + H(+) [RHEA:45832]
  (24R,25R)-3alpha,7alpha,12alpha,24-tetrahydroxy-5beta-cholestan-26-oyl-CoA + NAD(+) = 3alpha,7alpha,12alpha-trihydroxy-24-oxo-5beta-cholestan-26-oyl-CoA + NADH + H(+) [RHEA:47088]
  (3R)-hydroxyhexadecanedioyl-CoA + NAD(+) = 3-oxohexadecanedioyl-CoA + NADH + H(+) [RHEA:40263]
  (3R)-3-hydroxydecanoyl-CoA = (2E)-decenoyl-CoA + H2O [RHEA:45992]
  (24R,25R)-3alpha,7alpha,12alpha,24-tetrahydroxy-5beta-cholestan-26-oyl-CoA = (24E)-3alpha,7alpha,12alpha-trihydroxy-5beta-cholest-24-en-26-oyl-CoA + H2O [RHEA:18933]
Member: enoyl-CoA hydratase 2 (EC 4.2.1.119); (3R)-hydroxyacyl-CoA dehydrogenase (EC 1.1.1.n12); 3alpha,7alpha,12alpha-trihydroxy-5beta-cholest-24-enoyl-CoA hydratase (EC 4.2.1.107). Genes: ENSMLEG00000024455.1 (A0A2K5XRF0)
  a (3R)-3-hydroxyacyl-CoA = a (2E)-enoyl-CoA + H2O [RHEA:26526]
  a (3R)-3-hydroxyacyl-CoA + NAD(+) = a 3-oxoacyl-CoA + NADH + H(+) [RHEA:32711]
  (3R)-3-hydroxydecanoyl-CoA + NAD(+) = 3-oxodecanoyl-CoA + NADH + H(+) [RHEA:45832]
  (24R,25R)-3alpha,7alpha,12alpha,24-tetrahydroxy-5beta-cholestan-26-oyl-CoA = (24E)-3alpha,7alpha,12alpha-trihydroxy-5beta-cholest-24-en-26-oyl-CoA + H2O [RHEA:18933]
  (3R)-hydroxyhexadecanedioyl-CoA + NAD(+) = 3-oxohexadecanedioyl-CoA + NADH + H(+) [RHEA:40263]
  (2E)-octenoyl-CoA + H2O = (3R)-hydroxyoctanoyl-CoA [RHEA:40187]
  (3R)-hydroxyhexadecanoyl-CoA = (2E)-hexadecenoyl-CoA + H2O [RHEA:39159]
  (3R)-3-hydroxydecanoyl-CoA = (2E)-decenoyl-CoA + H2O [RHEA:45992]
  (3R)-hydroxyhexadecanoyl-CoA + NAD(+) = 3-oxohexadecanoyl-CoA + NADH + H(+) [RHEA:40243]
  (24R,25R)-3alpha,7alpha,12alpha,24-tetrahydroxy-5beta-cholestan-26-oyl-CoA + NAD(+) = 3alpha,7alpha,12alpha-trihydroxy-24-oxo-5beta-cholestan-26-oyl-CoA + NADH + H(+) [RHEA:47088]
  (2E)-hexadecenedioyl-CoA + H2O = (3R)-hydroxyhexadecanedioyl-CoA [RHEA:40255]
  (3R)-hydroxyoctanoyl-CoA + NAD(+) = 3-oxooctanoyl-CoA + NADH + H(+) [RHEA:40191]
Member: enoyl-CoA hydratase 2 (EC 4.2.1.119); (3R)-hydroxyacyl-CoA dehydrogenase (EC 1.1.1.n12); 3alpha,7alpha,12alpha-trihydroxy-5beta-cholest-24-enoyl-CoA hydratase (EC 4.2.1.107). Genes: ENSMLEG00000024455.1 (A0A2K5XR82)
  a (3R)-3-hydroxyacyl-CoA = a (2E)-enoyl-CoA + H2O [RHEA:26526]
  a (3R)-3-hydroxyacyl-CoA + NAD(+) = a 3-oxoacyl-CoA + NADH + H(+) [RHEA:32711]
  (24R,25R)-3alpha,7alpha,12alpha,24-tetrahydroxy-5beta-cholestan-26-oyl-CoA + NAD(+) = 3alpha,7alpha,12alpha-trihydroxy-24-oxo-5beta-cholestan-26-oyl-CoA + NADH + H(+) [RHEA:47088]
  (3R)-hydroxyhexadecanedioyl-CoA + NAD(+) = 3-oxohexadecanedioyl-CoA + NADH + H(+) [RHEA:40263]
  (24R,25R)-3alpha,7alpha,12alpha,24-tetrahydroxy-5beta-cholestan-26-oyl-CoA = (24E)-3alpha,7alpha,12alpha-trihydroxy-5beta-cholest-24-en-26-oyl-CoA + H2O [RHEA:18933]
  (3R)-hydroxyoctanoyl-CoA + NAD(+) = 3-oxooctanoyl-CoA + NADH + H(+) [RHEA:40191]
  (2E)-hexadecenedioyl-CoA + H2O = (3R)-hydroxyhexadecanedioyl-CoA [RHEA:40255]
  (3R)-3-hydroxydecanoyl-CoA = (2E)-decenoyl-CoA + H2O [RHEA:45992]
  (3R)-hydroxyhexadecanoyl-CoA + NAD(+) = 3-oxohexadecanoyl-CoA + NADH + H(+) [RHEA:40243]
  (2E)-octenoyl-CoA + H2O = (3R)-hydroxyoctanoyl-CoA [RHEA:40187]
  (3R)-3-hydroxydecanoyl-CoA + NAD(+) = 3-oxodecanoyl-CoA + NADH + H(+) [RHEA:45832]
  (3R)-hydroxyhexadecanoyl-CoA = (2E)-hexadecenoyl-CoA + H2O [RHEA:39159]
Member. Genes: ENSMLEG00000032503.1 (A0A2K5YM29)
  (3S)-hydroxyhexadecanoyl-CoA + NAD(+) = 3-oxohexadecanoyl-CoA + NADH + H(+) [RHEA:31159]
  (3S)-hydroxydecanoyl-CoA + NAD(+) = 3-oxodecanoyl-CoA + NADH + H(+) [RHEA:31187]
  (3S)-hydroxyhexadecanoyl-CoA = (2E)-hexadecenoyl-CoA + H2O [RHEA:31163]
Other members. Genes: ENSMLEG00000036401.1 (A0A2K5Z9R3), ECH1 (A0A2K5ZEZ3)
